Starch and sucrose metabolism - Candidatus Lokiarchaeum sp. GC14_75
KEGG pathway loki00500
Organism: Candidatus Lokiarchaeum sp. GC14_75 (Prokaryotes > Archaea > Promethearchaeota > Lokiarchaeum)
The steps and any description are KEGG's general ones. This genome's genes are matched to them by orthology.
Class: Metabolism > Carbohydrate metabolism

Reactions:
- ADP-glucose => Amylose. ADP-glucose + Amylose <=> ADP + Amylose (R02421, EC 2.4.1.21). Catalysed by starch synthase: pimB_3 (Lokiarch_16690).
- Amylose <=> Starch (R02110, EC 2.4.1.18). Catalysed by 1,4-alpha-glucan branching enzyme: Lokiarch_16310, Lokiarch_16360, Lokiarch_38800.
- Starch => D-Glucose 1-phosphate. Starch + Orthophosphate <=> Amylose + D-Glucose 1-phosphate (R02111, EC 2.4.1.1). Catalysed by 4-alpha-glucanotransferase: amyA_2 (Lokiarch_52070).
- D-Glucose 1-phosphate <=> D-Glucose 6-phosphate (R08639, EC 5.4.2.2). Catalysed by phosphomannomutase / phosphoglucomutase: glmM_2 (Lokiarch_24240).
- D-Glucose => D-Glucose 6-phosphate. ATP + D-Glucose <=> ADP + D-Glucose 6-phosphate (R00299, EC 2.7.1.2). Catalysed by glucokinase: glcK (Lokiarch_24250).
- D-Glucose 6-phosphate <=> D-Fructose 6-phosphate (R00771, EC 5.3.1.9). Catalysed by glucose-6-phosphate isomerase: pgi_1 (Lokiarch_08040), pgi_2 (Lokiarch_21890).
- Cellobiose => D-Glucose. Cellobiose + H2O <=> 2 D-Glucose (R00306, EC 3.2.1.21). Catalysed by beta-glucosidase: bglB_1 (Lokiarch_22090), bglB_2 (Lokiarch_30980); beta-glucosidase: bglA (Lokiarch_51150).
- Cellodextrin => Cellobiose + D-Glucose. Cellodextrin + (n-2) H2O <=> (n-2) D-Glucose + Cellobiose (R02887, EC 3.2.1.21). Catalysed by beta-glucosidase: bglB_1, bglB_2; beta-glucosidase: bglA.
- Starch <=> Dextrin + Maltose (R02112, EC 3.2.1.1). Catalysed by alpha-amylase: amyA_1 (Lokiarch_16790).
- Maltose => D-Glucose + Amylose. Amylose + n D-Glucose <=> n Maltose (R05196, EC 2.4.1.25). Catalysed by 4-alpha-glucanotransferase: amyA_2.
- Maltodextrin => Maltose. Maltodextrin + H2O <=> Maltose (R11262, EC 3.2.1.1). Catalysed by alpha-amylase: amyA_1.
- D-Fructose => D-Fructose 6-phosphate. ATP + D-Fructose <=> ADP + D-Fructose 6-phosphate (R00760, EC 2.7.1.4). Catalysed by fructokinase: iolC_1 (Lokiarch_30970).
- beta-D-Glucoside => D-Glucose. beta-D-Glucoside + H2O <=> D-Glucose + ROH (R03527, EC 3.2.1.21). Catalysed by beta-glucosidase: bglB_1, bglB_2; beta-glucosidase: bglA.
